superpathway of pyrimidine nucleobases salvage

Organism: Manihot esculenta
Source: CassavaCyc enzyme list, placed on PMN pathways by enzyme name (computationally predicted pathway/genome database)

Steps:
[pyrimidine nucleobases salvage I]
1. 5-phospho-α-D-ribose 1-diphosphate + uracil => diphosphate + UMP (EC 2.4.2.9; URACIL-PRIBOSYLTRANS-RXN)
   enzyme: uracil phosphoribosyltransferase, encoded by Manes.15G152400, Manes.15G159500, Manes.05G202600, Manes.09G096300
[UTP and CTP de novo biosynthesis]
2. ATP + UMP => ADP + UDP (EC 2.7.4.22, 2.7.4.14; RXN-12002)
   enzyme: UMP kinase, encoded by Manes.05G059600, Manes.02G200000, Manes.12G152500, Manes.09G061000, Manes.14G034500, Manes.14G090800, Manes.07G092200
3. ATP + UDP => ADP + UTP (EC 2.7.4.6; UDPKIN-RXN)
   no enzyme is linked to this step in the database
4. ATP + UTP + L-glutamine + H2O => 2 H+ + ADP + phosphate + CTP + L-glutamate (EC 6.3.4.2; CTPSYN-RXN)
   enzyme: CTP synthetase, encoded by Manes.16G055100, Manes.16G061200, Manes.03G076400, Manes.01G225700, Manes.05G001700

Genes (16): Manes.15G152400, Manes.15G159500, Manes.05G202600, Manes.09G096300, Manes.05G059600, Manes.02G200000, Manes.12G152500, Manes.09G061000, Manes.14G034500, Manes.14G090800, Manes.07G092200, Manes.16G055100, Manes.16G061200, Manes.03G076400, Manes.01G225700, Manes.05G001700

Identifier: PWY-7208
Pathway class: Pyrimidine Nucleotide Salvage
Sub-pathways: pyrimidine nucleobases salvage I; UTP and CTP de novo biosynthesis
Evidence in the reference record: computational

Summary (from the reference record of this pathway):
General Background The essential ribonucleoside triphosphates (UTP and CTP) can be synthesized either de novo (see superpathway of pyrimidine ribonucleotides de novo biosynthesis) or by utilizing free pyrimidine bases (uracil and cytosine) or their nucleosides (uridine and cytidine) by importing them from the environment. Both free bases and nucleosides can be imported into the cell by specialized transporters [PMID 8982282, 22616996, 22857534]. On the other hand, nucleotides (which are phosphorylated) can not be imported due to their negative charge, and thus can not be salvaged from the environment. Salvage is very important for many types of organisms and cells. Studies with the plant Arabidopsis thaliana showed that uracil salvage is necessary for early development [PMID 19563437] and that uridine salvage plays a crucial role in photoassimilate allocation and partioning [PMID 21828290]. The inability to salvage uracil caused a light-dependent dramatic pale-green to albino phenotype, dwarfism and the inability to produce viable progeny in loss-of-function mutants [PMID 19563437]. In mammals it is generally accepted that only the liver and kidney maintain de novo pyrimidine and purine synthesis, and supply other tissues and organs, including the brain, with pyrimidine nucleosides (mainly uridine) and purine nucleosides and bases for nucleotide synthesis [PMID 11782482, 15772079, 16769123]. Any of the pyrimidine bases and pyrimidine nucleosides can in theory serve as a total source of pyrimidine for ribonucleoside triphosphates biosynthesis (and subsequently for deoxyribonucleoside triphosphates synthesis). It is well documented that yeast prefer to salvage nucleobases, while animals prefer the salvage of nucleosides. About This Pathway The key enzyme in the salvage of the pyrimidine nucleobase uracil is (uracil phosphoribosyltransferase (EC 2.4.2.9) (UPRT), which transfers a phosphoribosyl group from 5-phospho-α-D-ribose 1-diphosphate (PRPP) to uracil, generating UMP in a single step. The enzyme is found in archaea, bacteria, lower eukaryotes and plants [PMID 16660311, 216696, 2189783, 8856065, 11773618, 14658380]. This pathway was shown to be the major route for uracil salvage in potato tubers [PMID 12244448]. Mammals lack the enzyme, and thereby are unable to perform the one-step salvage of uracil [PMID 15685165] and are limited to recycling pyrimidine nucleosides via uridine kinases (see pyrimidine ribonucleosides salvage I). Some archaea, bacteria and lower eukaryotes that possess the enzyme cytosine deaminase (EC 3.5.4.1) are also able to salvage exogenously supplied cytosine by converting it to uracil (see pyrimidine nucleobases salvage II). Once the nucleobases are converted to UMP, it can be phosphorylated to form the RNA building blocks UTP and CTP by the enzymes that participate in the de novo biosynthetic pathway, as described in the pathway UTP and CTP de novo biosynthesis.
